# External stimuli response > pathogen > defense mechanisms > pathogen polygalacturonase inhibitor (PGIP)

Organism: Oryza brachyantha
Source: MapMan bin assignment (PLAZA 5.0)

Genes assigned to this bin (5):
- LOC102706503 (polygalacturonase inhibitor 1-like)
- LOC102706659 (polygalacturonase inhibitor-like)
- LOC102708631 (polygalacturonase inhibitor 1)
- LOC102709739 (polygalacturonase inhibitor-like)
- OB05G10390

Identifier: 26.9.3.4
Parent bin: External stimuli response > pathogen > defense mechanisms
